Glycolysis in Herbidospora solisilvae

Class: Carbohydrate degradation. Proteins placed by automatic annotation (unreviewed entries).

Sub-pathway: D-glyceraldehyde 3-phosphate and glycerone phosphate from D-glucose
Step 2 of 4: glucose-6-phosphate isomerase (EC 5.3.1.9). Genes: pgi (GT755_30895, A0A7C9J6R3)
  alpha-D-glucose 6-phosphate = beta-D-fructose 6-phosphate [RHEA:11816]
Step 3 of 4: diphosphate--fructose-6-phosphate 1-phosphotransferase (EC 2.7.1.90). Genes: pfp (GT755_13870, A0A7C9MX26)
  beta-D-fructose 6-phosphate + diphosphate = beta-D-fructose 1,6-bisphosphate + phosphate + H(+) [RHEA:13613]
Step 4 of 4: fructose-bisphosphate aldolase (EC 4.1.2.13). Genes: fbaA (GT755_11695, A0A7C9J216)
  beta-D-fructose 1,6-bisphosphate = D-glyceraldehyde 3-phosphate + dihydroxyacetone phosphate [RHEA:14729]

Sub-pathway: D-glyceraldehyde 3-phosphate from glycerone phosphate
Step 1 of 1: triose-phosphate isomerase (EC 5.3.1.1). Genes: tpiA (GT755_30825, A0A7C9NM26)
  D-glyceraldehyde 3-phosphate = dihydroxyacetone phosphate [RHEA:18585]

Sub-pathway: pyruvate from D-glyceraldehyde 3-phosphate
Step 2 of 5: phosphoglycerate kinase (EC 2.7.2.3). Genes: pgk (GT755_30820, A0A7C9N0T3)
  (2R)-3-phosphoglycerate + ATP = (2R)-3-phospho-glyceroyl phosphate + ADP [RHEA:14801]
Step 3 of 5: phosphoglycerate mutase (2,3-diphosphoglycerate-dependent) (EC 5.4.2.11); phosphoglycerate mutase (2,3-diphosphoglycerate-independent) (EC 5.4.2.12). Genes: gpmA (GT755_27525, A0A7C9J5R1)
  (2R)-2-phosphoglycerate = (2R)-3-phosphoglycerate [RHEA:15901]
Step 4 of 5: phosphopyruvate hydratase (EC 4.2.1.11). Genes: eno (GT755_33945, A0A7C9JGG4)
  (2R)-2-phosphoglycerate = phosphoenolpyruvate + H2O [RHEA:10164]
Step 5 of 5: pyruvate kinase (EC 2.7.1.40). Genes: pyk (GT755_05455, A0A7C9N5M3)
  pyruvate + ATP = phosphoenolpyruvate + ADP + H(+) [RHEA:18157]
